Organism: Seleniivibrio woodruffii. Proteins placed by automatic annotation (unreviewed entries).

Member: UDP-glucose 4-epimerase (EC 5.1.3.2). Genes: C8D98_0861 (A0A4R1KCR0)
  UDP-alpha-D-glucose = UDP-alpha-D-galactose [RHEA:22168]
Other members. Genes: C8D98_0979 (A0A4R1KEN2)

Pathway: galactose metabolism (carbohydrate metabolism) in Seleniivibrio woodruffii.
